Nucleotide metabolism > purines > catabolism > allantoinase
Arabidopsis thaliana, MapMan bin assignment (PLAZA 5.0)

Identifier: 6.1.5.7
Parent bin: Nucleotide metabolism > purines > catabolism

Genes assigned to this bin (1):
- ALN (allantoinase)
